Thiamine biosynthesis in Rhodobaca barguzinensis alga05

Genome GCF_001870665.2 (Alphaproteobacteria); 5 of 11 orthologous groups present.

- ThiD, Hydroxymethylpyrimidine/phosphomethylpyrimidine kinase (COG0351; EC 2.7.1.49;EC 2.7.4.7): BG454_RS05845 (WP_071478983.1, 267 aa)
  4-amino-5-hydroxymethyl-2-methylpyrimidine + ATP = 4-amino-2-methyl-5-(phosphooxymethyl)pyrimidine + ADP + H(+); 4-amino-2-methyl-5-(phosphooxymethyl)pyrimidine + ATP = 4-amino-2-methyl-5-(diphosphooxymethyl)pyrimidine + ADP
- ThiS, Sulfur carrier protein ThiS (COG2104): BG454_RS05855 (WP_071478985.1, 65 aa)
- ThiE, Thiamine monophosphate synthase (COG0352; EC 2.5.1.3): BG454_RS05865 (WP_071478987.1, 198 aa), BG454_RS13905 (WP_071481262.1, 205 aa)
  (1) 2-[(2R,5Z)-2-carboxy-4-methylthiazol-5(2H)-ylidene]ethyl phosphate + 4-amino-2-methyl-5-(diphosphooxymethyl)pyrimidine + 2 H(+) = thiamine phosphate + CO2 + diphosphate. (2) 2-(2-carboxy-4-methylthiazol-5-yl)ethyl phosphate + 4-amino-2-methyl-5-(diphosphooxymethyl)pyrimidine + 2 H(+) = thiamine phosphate + CO2 + diphosphate. (3) 4-methyl-5-(2-phosphooxyethyl)-thiazole + 4-amino-2-methyl-5-(diphosphooxymethyl)pyrimidine + H(+) = thiamine phosphate + diphosphate
- ThiG, Thiazole synthase ThiGH, ThiG subunit (COG2022; EC 2.8.1.10): BG454_RS05860 (WP_071478986.1, 253 aa)
  [ThiS sulfur-carrier protein]-C-terminal-Gly-aminoethanethioate + 2-iminoacetate + 1-deoxy-D-xylulose 5-phosphate = [ThiS sulfur-carrier protein]-C-terminal Gly-Gly + 2-[(2R,5Z)-2-carboxy-4-methylthiazol-5(2H)-ylidene]ethyl phosphate + 2 H2O + H(+)
- ThiN, Thiamine pyrophosphokinase (COG1564; EC 2.7.6.2): BG454_RS18620 (WP_071479533.1, 223 aa)
  thiamine + ATP = thiamine diphosphate + AMP + H(+)
Not found in this genome: ThiC (COG0422), ThiI (COG0301), ThiH (COG1060), ThiL (COG0611), ThiM (COG2145), ThiR (COG1992)
